RNA biosynthesis > RNA polymerase I-dependent transcription > transcription initiation factor (BRP1)
Brassica rapa, MapMan bin assignment (PLAZA 5.0)

Identifier: 15.2.2
Parent bin: RNA biosynthesis > RNA polymerase I-dependent transcription

Genes assigned to this bin (1):
- BraA03t15504Z
